Type IV secretion system in Hankyongella ginsenosidimutans W1-2-3

Genome GCF_005144965.1 (Alphaproteobacteria); 7 of 18 orthologous groups present.

- VirB2, Type IV secretion/DNA transfer system pilin VirB2/TrbC (COG3838): E6W36_RS04955 (WP_017499935.1, 117 aa), E6W36_RS11270 (WP_281277540.1, 109 aa)
- VirB9, Type IV secretion/DNA transfer system protein VirB9/TraO/TrbG/CagX (COG3504): E6W36_RS01735 (WP_222873558.1, 319 aa)
- VirB10, Type IV secretion/DNA transfer system protein VirB10/TraF (COG2948): E6W36_RS04990 (WP_246048150.1, 286 aa)
- VirD4, Type IV secretion/DNA transfer system ATPase VirD4/TraG/TraD (COG3505): E6W36_RS04940 (WP_246048148.1, 629 aa), E6W36_RS15120 (WP_222873122.1, 502 aa), E6W36_RS20060 (WP_222873443.1, 272 aa), E6W36_RS20065 (WP_222873444.1, 209 aa)
- TraF, Type IV secretion/DNA transfer system protease TraF (COG4959): E6W36_RS01840 (WP_246047978.1, 160 aa), E6W36_RS11315 (WP_222872651.1, 181 aa), E6W36_RS17995 (WP_246048142.1, 107 aa)
- TrbD, Type IV secretion/DNA transfer system protein TrbD, VirB3/TrbD family (COG5268): E6W36_RS01760 (WP_222874366.1, 82 aa), E6W36_RS11265 (WP_048646184.1, 93 aa)
- TrbF, Type IV secretion/DNA transfer system protein TrbF, VirB8/TrbF family (COG3701): E6W36_RS01740 (WP_222873559.1, 267 aa)
Not found in this genome: VirB1 (COG6031), VirB3 (COG3702), VirB4 (COG3451), VirB5 (COG6032), VirB6 (COG3704), VirB7 (COG6033), VirB8 (COG3736), VirB11 (COG0630), VirD2 (COG3843), VirJ (COG3946), TrbL (COG3846)
